Organism: Oryza brachyantha
Source: MapMan bin assignment (PLAZA 5.0)

Genes assigned to this bin (1):
- LOC102706481 (proteasome subunit beta type-5-A-like)

MapMan bin: Protein homeostasis > ubiquitin-proteasome system > 26S proteasome > 20S core particle > beta-type components > component beta type-5
Identifier: 19.2.5.1.2.5
Parent bin: Protein homeostasis > ubiquitin-proteasome system > 26S proteasome > 20S core particle > beta-type components
